Lipoic acid metabolism - Corynebacterium ramonii FRC0011
KEGG pathway cus00785
Organism: Corynebacterium ramonii FRC0011 (Prokaryotes > Bacteria > Actinomycetota > Corynebacterium)
The steps and any description are KEGG's general ones. This genome's genes are matched to them by orthology.
Class: Metabolism > Metabolism of cofactors and vitamins

## Pyruvate oxidation, pyruvate => acetyl-CoA (module M00307, complete in this genome)
(1) Pyruvate + Thiamin diphosphate => 2-(alpha-Hydroxyethyl)thiamine diphosphate. Pyruvate + Thiamin diphosphate <=> 2-(alpha-Hydroxyethyl)thiamine diphosphate + CO2 (R00014, EC 1.2.4.1). Catalysed by pyruvate dehydrogenase E1 component: aceE (CulFRC11_1573).
(2) 2-(alpha-Hydroxyethyl)thiamine diphosphate + Enzyme N6-(lipoyl)lysine <=> [Dihydrolipoyllysine-residue acetyltransferase] S-acetyldihydrolipoyllysine + Thiamin diphosphate (R03270, EC 1.2.4.1). Catalysed by pyruvate dehydrogenase E1 component: aceE.
(3) [Dihydrolipoyllysine-residue acetyltransferase] S-acetyldihydrolipoyllysine => Acetyl-CoA + Enzyme N6-(dihydrolipoyl)lysine. Acetyl-CoA + Enzyme N6-(dihydrolipoyl)lysine <=> CoA + [Dihydrolipoyllysine-residue acetyltransferase] S-acetyldihydrolipoyllysine (R02569, EC 2.3.1.12). Catalysed by pyruvate dehydrogenase E2 component (dihydrolipoyllysine-residue acetyltransferase): aceF (CulFRC11_1528).
- Alternative to steps 1-3: Pyruvate => Acetyl-CoA. Pyruvate + CoA + NAD+ <=> Acetyl-CoA + CO2 + NADH + H+ (R00209, EC 1.2.1.104). Catalysed by pyruvate dehydrogenase E1 component: aceE; dihydrolipoyl dehydrogenase: lpd (CulFRC11_0282); pyruvate dehydrogenase E2 component (dihydrolipoyllysine-residue acetyltransferase): aceF.
(4) Enzyme N6-(dihydrolipoyl)lysine <=> Enzyme N6-(lipoyl)lysine. Enzyme N6-(dihydrolipoyl)lysine + NAD+ <=> Enzyme N6-(lipoyl)lysine + NADH + H+ (R07618, EC 1.8.1.4). Catalysed by dihydrolipoyl dehydrogenase: lpd.

## Lipoic acid biosynthesis, plants and bacteria, octanoyl-ACP => dihydrolipoyl-E2/H (module M00881, complete in this genome)
(1) Octanoyl-[acp] => [Lipoyl-carrier protein E2]-N6-octanoyl-L-lysine. Octanoyl-[acp] + Lipoyl-carrier protein E2 <=> [Lipoyl-carrier protein E2]-N6-octanoyl-L-lysine + Acyl-carrier protein (R12427, EC 2.3.1.181). Catalysed by lipoyl(octanoyl) transferase: lipB (CulFRC11_1533).
(2) [Lipoyl-carrier protein E2]-N6-octanoyl-L-lysine => Enzyme N6-(dihydrolipoyl)lysine. [Lipoyl-carrier protein E2]-N6-octanoyl-L-lysine + [Fe-S] cluster scaffold protein carrying a [4Fe-4S]2+ cluster + 2 S-Adenosyl-L-methionine + 2 Reduced [2Fe-2S] ferredoxin + 8 H+ <=> Enzyme N6-(dihydrolipoyl)lysine + [Fe-S] cluster scaffold protein + 2 Hydrogen sulfide + 4 Fe2+ + 2 L-Methionine + 2 5'-Deoxyadenosine + 2 Oxidized [2Fe-2S] ferredoxin (R12423, EC 2.8.1.8). Catalysed by lipoyl synthase: lipA (CulFRC11_1534).
(3) From the substrate of step 1: Octanoyl-[acp] => [Glycine cleavage system H]-N6-octanoyl-L-lysine. Octanoyl-[acp] + Glycine cleavage system H <=> [Glycine cleavage system H]-N6-octanoyl-L-lysine + Acyl-carrier protein (R12428, EC 2.3.1.181). Catalysed by lipoyl(octanoyl) transferase: lipB.
(4) [Glycine cleavage system H]-N6-octanoyl-L-lysine => Dihydrolipoylprotein. [Glycine cleavage system H]-N6-octanoyl-L-lysine + [Fe-S] cluster scaffold protein carrying a [4Fe-4S]2+ cluster + 2 S-Adenosyl-L-methionine + 2 Reduced [2Fe-2S] ferredoxin + 8 H+ <=> Dihydrolipoylprotein + [Fe-S] cluster scaffold protein + 2 Hydrogen sulfide + 4 Fe2+ + 2 L-Methionine + 2 5'-Deoxyadenosine + 2 Oxidized [2Fe-2S] ferredoxin (R12424, EC 2.8.1.8). Catalysed by lipoyl synthase: lipA.

## Glycine cleavage system (module M00621, complete in this genome)
(1) Glycine + Lipoylprotein <=> [Protein]-S8-aminomethyldihydrolipoyllysine + CO2 (R03425, EC 1.4.4.2). Catalysed by glycine cleavage system P protein (glycine dehydrogenase): gcvP (CulFRC11_1529).
(2) [Protein]-S8-aminomethyldihydrolipoyllysine + Tetrahydrofolate <=> Dihydrolipoylprotein + 5,10-Methylenetetrahydrofolate + Ammonia (R04125, EC 2.1.2.10). Catalysed by glycine cleavage system T protein (aminomethyltransferase): gcvT (CulFRC11_1530).
(3) Dihydrolipoylprotein <=> Lipoylprotein. Dihydrolipoylprotein + NAD+ <=> Lipoylprotein + NADH + H+ (R03815, EC 1.8.1.4). Catalysed by dihydrolipoyl dehydrogenase: lpd.
(4) From the substrate of step 2: Glycine + Tetrahydrofolate => Ammonia + 5,10-Methylenetetrahydrofolate. Glycine + Tetrahydrofolate + NAD+ <=> 5,10-Methylenetetrahydrofolate + Ammonia + CO2 + NADH + H+ (R01221, EC 1.4.1.27). Catalysed by glycine cleavage system P protein (glycine dehydrogenase): gcvP; dihydrolipoyl dehydrogenase: lpd; glycine cleavage system T protein (aminomethyltransferase): gcvT; glycine cleavage system H protein: gcvH (CulFRC11_1531).

## Further reactions
- 2-Oxoglutarate + Thiamin diphosphate => 3-Carboxy-1-hydroxypropyl-ThPP. 2-Oxoglutarate + Thiamin diphosphate <=> 3-Carboxy-1-hydroxypropyl-ThPP + CO2 (R00621, EC 1.2.4.2). Catalysed by multifunctional 2-oxoglutarate metabolism enzyme: odhA (CulFRC11_0851).
- 3-Carboxy-1-hydroxypropyl-ThPP + Enzyme N6-(lipoyl)lysine <=> [Dihydrolipoyllysine-residue succinyltransferase] S-succinyldihydrolipoyllysine + Thiamin diphosphate (R03316, EC 1.2.4.2). Catalysed by multifunctional 2-oxoglutarate metabolism enzyme: odhA.
- [Dihydrolipoyllysine-residue succinyltransferase] S-succinyldihydrolipoyllysine => Succinyl-CoA + Enzyme N6-(dihydrolipoyl)lysine. Succinyl-CoA + Enzyme N6-(dihydrolipoyl)lysine <=> CoA + [Dihydrolipoyllysine-residue succinyltransferase] S-succinyldihydrolipoyllysine (R02570, EC 2.3.1.61). Catalysed by multifunctional 2-oxoglutarate metabolism enzyme: odhA.

## Modules complete in this genome
- Glycine cleavage system (M00621)
- Pyruvate oxidation, pyruvate => acetyl-CoA (M00307)
- Lipoic acid biosynthesis, plants and bacteria, octanoyl-ACP => dihydrolipoyl-E2/H (M00881)
